Pathway: Base excision repair - Mycoplasma cavipharyngis
KEGG pathway mcag03410
Organism: Mycoplasma cavipharyngis (Prokaryotes > Bacteria > Mycoplasmatota > Mycoplasmoides)
Genes are placed on KEGG's reference pathway by orthology. The organism may not use every step.
Class: Genetic Information Processing > Replication and repair

Genes:
* MCAV_06170: Uracil-DNA glycosylase, family 1 [K03648; EC 3.2.2.27]
* MCAV_00630: Formamidopyrimidine-DNA glycosylase [K10563; EC 3.2.2.23, 4.2.99.18]
* MCAV_05570: Endonuclease IV [K01151; EC 3.1.21.2]
* MCAV_07710: NAD(+)-dependent DNA ligase LigA [K01972; EC 6.5.1.2]
